L-cysteine biosynthesis in Saitoella complicata NRRL Y-17804

Class: Amino-acid biosynthesis. Proteins placed by automatic annotation (unreviewed entries).

Sub-pathway: L-cysteine from L-homocysteine and L-serine
Step 1 of 2: cystathionine beta-synthase (EC 4.2.1.22). Genes: G7K_2922-t1 (A0A0E9NG14)
  L-homocysteine + L-serine = L,L-cystathionine + H2O [RHEA:10112]
